L-proline degradation into L-glutamate in Salinisphaera shabanensis E1L3A

Class: Amino-acid degradation. Proteins placed by automatic annotation (unreviewed entries).

Sub-pathway: L-glutamate from L-proline
Step 2 of 2: L-glutamate gamma-semialdehyde dehydrogenase (EC 1.2.1.88); proline dehydrogenase (EC 1.5.5.2). Genes: SSPSH_002774 (U2FQA5)
  L-glutamate 5-semialdehyde + NAD(+) + H2O = L-glutamate + NADH + 2 H(+) [RHEA:30235]
  L-proline + a quinone = (S)-1-pyrroline-5-carboxylate + a quinol + H(+) [RHEA:23784]
